One subsystem of Path2Models BMID000000141291, a genome-scale metabolic model of Canis familiaris: 48 reactions and 87 genes.
The model assigns no subsystems; reactions are grouped by the KEGG pathway of their KEGG reaction, so a group may be only a fragment of its pathway. Arrows are two-way because the pipeline did not curate directions.

- H(+) + CMP + a 1-phosphatidyl-1D-myo-inositol <=> myo-inositol + a CDP-diacylglycerol in the intracellular. CDP-diacylglycerol:myo-inositol 3-phosphatidyltransferase (EC 2.7.8.11), encoded by CDIPT.
- H(+) + diphosphate(3-) + a CDP-diacylglycerol <=> H(+) + a 1,2-diacylglycerol-3-phosphate + CTP(3-) in the intracellular. CTP:phosphatidate cytidyltransferase (EC 2.7.7.41), encoded by CDS2 or CDS1.
- 1,2-diacyl-sn-glycerol + phosphate <=> a 1,2-diacylglycerol-3-phosphate + H2O in the intracellular. 1,2-diacyl-sn-glycerol 3-phosphate phosphohydrolase (EC 3.1.3.4, 3.1.3.81), encoded by PLPP2 or LPIN1 or PLPP3 or LPIN3 or LPIN2 or PLPP1 or DGKA or DGKH or DGKB or DGKI or DGKZ or DGKD or DGKG or DGKQ or DGKE.
- a 1,2-diacylglycerol-3-phosphate + CoA <=> 1-acyl-sn-glycerol 3-phosphate + acyl-CoA in the intracellular. acyl-CoA:1-acyl-sn-glycerol-3-phosphate 2-O-acyltransferase (EC 2.3.1.51), encoded by AGPAT3 or AGPAT1 or MBOAT2 or LCLAT1 or MBOAT1 or AGPAT2 or AGPAT4.
- CoA + 1-acyl-sn-glycerol 3-phosphate <=> acyl-CoA + sn-glycerol 3-phosphate(2-) in the intracellular. acyl-CoA:sn-glycerol-3-phosphate 1-O-acyltransferase (EC 2.3.1.15), encoded by GPAT2 or 475572 or GPAT3 or GPAM.
- CoA + 1-acylglycerone 3-phosphate <=> acyl-CoA + glycerone phosphate in the intracellular. Acyl-CoA:glycerone-phosphate O-acyltransferase (EC 2.3.1.42), encoded by GNPAT.
- a 1,2-diacyl-sn-glycero-3-phosphocholine + CoA <=> acyl-CoA + 1-acylglycerophosphocholine in the intracellular. Acyl-CoA:1-acyl-sn-glycero-3-phosphocholine O-acyltransferase (EC 2.3.1.23, 2.3.1.51), encoded by LPCAT4 or LPCAT3 or LPCAT1 or LPCAT2.
- H(+) + fatty acid anion + 1-acylglycerophosphocholine <=> H(+) + a 1,2-diacyl-sn-glycero-3-phosphocholine + H2O in the intracellular. Phosphatidylcholine 2-acylhydrolase (EC 3.1.1.4), encoded by PLA2G1B or PLAAT3 or PLA2G5 or PLA2G12A or PLA2G4A or PLA2G6 or PLA2G3 or PLA2G2F or PLA2G2D or PLA2G2E or PLA2G4B or PLA2G4E or PLA2G4F or PLA2G12B or PLA2G10 or PLA2G4D or PLB1.
- 3-sn-phosphatidyl-L-serine + choline <=> a 1,2-diacyl-sn-glycero-3-phosphocholine + L-serine in the intracellular. R07377 (EC 2.7.8.-), encoded by PTDSS1.
- H(+) + a 1,2-diacyl-sn-glycero-3-phosphocholine + CMP <=> CDP-choline(1-) + 1,2-diacyl-sn-glycerol in the intracellular. CDP-choline:1,2-diacyl-sn-glycerol cholinephosphotransferase (EC 2.7.8.2), encoded by CHPT1 or CEPT1.
- H(+) + a 1,2-diacylglycerol-3-phosphate + ADP <=> ATP + 1,2-diacyl-sn-glycerol in the intracellular. ATP:1,2-diacylglycerol 3-phosphotransferase (EC 2.7.1.107), encoded by DGKA or DGKH or DGKB or DGKI or DGKZ or DGKD or DGKG or DGKQ or DGKE or PLPP2 or LPIN1 or PLPP3 or LPIN3 or LPIN2 or PLPP1.
- H(+) + CMP + sn-glycero-3-phosphoethanolamine zwitterion <=> CDP-ethanolamine(1-) + 1,2-diacyl-sn-glycerol in the intracellular. CDPethanolamine:1,2-diacylglycerol ethanolaminephosphotransferase (EC 2.7.8.1), encoded by SELENOI or CEPT1.
- H(+) + a 1,2-diacylglycerol-3-phosphate + CDP <=> 1,2-diacyl-sn-glycerol + CTP(3-) in the intracellular. CTP:1,2-diacyl-sn-glycerol 3-phosphotransferase (EC 2.7.1.174), encoded by DGKA or PLPP2 or LPIN1 or DGKH or PLPP3 or DGKB or DGKI or DGKZ or LPIN3 or DGKD or DGKG or DGKQ or DGKE or LPIN2 or PLPP1.
- H(+) + choline phosphate + CTP(3-) <=> H(+) + diphosphate(3-) + CDP-choline(1-) in the intracellular. CTP:choline-phosphate cytidylyltransferase (EC 2.7.7.15), encoded by PCYT1A or PCYT1B.
- H(+) + diphosphate(3-) + CDP-ethanolamine(1-) <=> H(+) + phosphoethanolamine + CTP(3-) in the intracellular. CTP:ethanolamine-phosphate cytidylyltransferase (EC 2.7.7.14), encoded by PCYT2.
- H(+) + phosphoethanolamine + ADP <=> ethanolamine + ATP in the intracellular. ATP:ethanolamine O-phosphotransferase (EC 2.7.1.82), encoded by CHKA or ETNK2 or ETNK1 or CHKB.
- ethanolamine + 3-sn-phosphatidyl-L-serine <=> sn-glycero-3-phosphoethanolamine zwitterion + L-serine in the intracellular. L-1-phosphatidylethanolamine:L-serine phosphatidyltransferase (EC 2.7.8.29), encoded by PTDSS2 or PISD.
- H2O + sn-glycero-3-phosphoethanolamine zwitterion <=> a 1,2-diacylglycerol-3-phosphate + ethanolamine in the intracellular. Phosphatidylethanolamine phosphatidohydrolase (EC 3.1.4.4), encoded by PLD2 or PLD3 or PLD1 or PLD4.
- H(+) + a 1,2-diacylglycerol-3-phosphate + choline <=> a 1,2-diacyl-sn-glycero-3-phosphocholine + H2O in the intracellular. Phosphatidylcholine phosphatidohydrolase (EC 3.1.4.4), encoded by PLD2 or PLD3 or PLD1 or PLD4.
- H(+) + 2-acylglycerophosphocholine + fatty acid anion <=> H(+) + a 1,2-diacyl-sn-glycero-3-phosphocholine + H2O in the intracellular. Phosphatidylcholine 1-acylhydrolase (EC 3.1.1.32), encoded by PLAAT3.
- steryl ester + 1-acylglycerophosphocholine <=> a 1,2-diacyl-sn-glycero-3-phosphocholine + Sterol in the intracellular. Phosphatidylcholine:sterol O-acyltransferase (EC 2.3.1.43), encoded by LCAT.
- H(+) + a 1,2-diacyl-sn-glycero-3-phosphocholine + S-adenosyl-L-homocysteine <=> S-adenosyl-L-methionine + phosphatidyl-N,N-dimethylethanolamine in the intracellular. S-Adenosyl-L-methionine:phosphatidyl-N-dimethylethanolamine N-methyltransferase (EC 2.1.1.16, 2.1.1.71), encoded by PEMT.
- H(+) + S-adenosyl-L-homocysteine + phosphatidyl-N,N-dimethylethanolamine <=> S-adenosyl-L-methionine + phosphatidyl-N-methylethanolamine in the intracellular. S-Adenosyl-L-methionine:phosphatidyl-N-methylethanolamine N-methyltransferase (EC 2.1.1.16, 2.1.1.71), encoded by PEMT.
- H(+) + S-adenosyl-L-homocysteine + phosphatidyl-N-methylethanolamine <=> S-adenosyl-L-methionine + sn-glycero-3-phosphoethanolamine zwitterion in the intracellular. S-Adenosyl-L-methionine:phosphatidylethanolamine N-methyltransferase (EC 2.1.1.17), encoded by PEMT.
- H2O + sn-glycero-3-phosphoethanolamine zwitterion <=> H(+) + fatty acid anion + 1-acyl-sn-glycero-3-phosphoethanolamine in the intracellular. Phosphatidylethanolamine 2-acylhydrolase (EC 3.1.1.4), encoded by PLA2G1B or PLAAT3 or PLA2G5 or PLA2G12A or PLA2G4A or PLA2G6 or PLA2G3 or PLA2G2F or PLA2G2D or PLA2G2E or PLA2G4B or PLA2G4E or PLA2G4F or PLA2G12B or PLA2G10 or PLA2G4D or PLB1.
- H2O + 3-sn-phosphatidyl-L-serine <=> 2-acyl-sn-glycero-3-phosphoserine + fatty acid anion in the intracellular. Phosphatidylserine 1-acylhydrolase (EC 3.1.1.32), encoded by PLAAT3.
- H2O + sn-glycero-3-phosphoethanolamine zwitterion <=> H(+) + fatty acid anion + 2-acyl-sn-glycero-3-phosphoethanolamine in the intracellular. Phosphatidylethanolamine 1-acylhydrolase (EC 3.1.1.32), encoded by PLAAT3.
- H2O + 1-acyl-sn-glycero-3-phosphoethanolamine <=> H(+) + sn-glycero-3-phosphoethanolamine zwitterion + fatty acid anion in the intracellular. 1-Acyl-sn-glycero-3-phosphoethanolamine aldehydohydrolase (EC 3.1.1.5), encoded by PNPLA7 or PNPLA6 or LYPLA1 or PLB1.
- H2O + 2-acyl-sn-glycero-3-phosphoethanolamine <=> sn-glycero-3-phosphoethanolamine zwitterion + fatty acid anion in the intracellular. L-2-Lysophosphatidylethanolamine aldehydohydrolase (EC 3.1.1.5), encoded by LYPLA2 or PNPLA7 or PNPLA6 or PLB1.
- H2O + 2-acylglycerophosphocholine <=> H(+) + L-alpha-glycerophosphocholine + fatty acid anion in the intracellular. R02744 (EC 3.1.1.5), encoded by LYPLA2 or PNPLA7 or PNPLA6 or PLB1.
- H2O + 1-acylglycerophosphocholine <=> L-alpha-glycerophosphocholine + fatty acid anion in the intracellular. 1-Acyl-sn-glycero-3-phosphocholine acylhydrolase (EC 3.1.1.4, 3.1.1.5), encoded by PLA2G15 or PNPLA7 or PNPLA6 or LYPLA1 or PLB1.
- CoA + sn-glycero-3-phosphoethanolamine zwitterion <=> acyl-CoA + 1-acyl-sn-glycero-3-phosphoethanolamine in the intracellular. Acyl-CoA:1-acyl-sn-glycero-3-phosphoethanolamine O-acyltransferase (EC 2.3.1.23, 2.3.1.51), encoded by MBOAT2 or LPCAT4 or LPCAT3 or MBOAT1.
- CoA + a 1-phosphatidyl-1D-myo-inositol <=> acyl-CoA + 1-acylglycerophosphoinositol in the intracellular. acyl-CoA:1-acyl-sn-glycero-3-phosphoinositol O-acyltransferase (EC 2.3.1.-, 2.3.1.51), encoded by MBOAT7 or AGPAT3 or LCLAT1 or AGPAT4.
- CoA + a cardiolipin <=> a monolysocardiolipin + acyl-CoA in the intracellular. R09037 (EC 2.3.1.-), encoded by LCLAT1 or TAFAZZIN.
- CoA + sn-glycerol 3-phosphate(2-) <=> acyl-CoA + 1-acyl-sn-glycero-3-phosphoglycerol in the intracellular. acyl-CoA:1-acyl-sn-glycero-3-phosphoglycerol O-acyltransferase (EC 2.3.1.-, 2.3.1.51), encoded by LPCAT4 or LCLAT1 or LPCAT1 or LPGAT1 or LPCAT2.
- CoA + 3-sn-phosphatidyl-L-serine <=> 1-acyl-sn-glycero-3-phosphoserine + acyl-CoA in the intracellular. acyl-CoA:1-acyl-sn-glycero-3-phosphoserine O-acyltransferase (EC 2.3.1.-, 2.3.1.51), encoded by MBOAT2 or LPCAT4 or LPCAT3 or MBOAT1.
- H(+) + 3-sn-phosphatidyl-L-serine <=> CO(2) + sn-glycero-3-phosphoethanolamine zwitterion in the intracellular. Phsophatidyl-L-serine carboxy-lyase (EC 4.1.1.65), encoded by PISD or PTDSS2.
- ethanolamine + phosphate <=> phosphoethanolamine + H2O in the intracellular. Phosphoethanolamine phosphohydrolase (EC 3.1.3.75), encoded by PHOSPHO1.
- H(+) + NADH(2-) + glycerone phosphate <=> sn-glycerol 3-phosphate(2-) + NAD(+) in the intracellular. sn-Glycerol-3-phosphate:NAD+ 2-oxidoreductase (EC 1.1.1.261, 1.1.1.8, 1.1.1.94), encoded by GPD1L or GPD1.
- H(+) + sn-glycerol 3-phosphate(2-) + FAD <=> H(+) + FADH2 + glycerone phosphate in the intracellular. sn-Glycerol-3-phosphate:(acceptor) 2-oxidoreductase (EC 1.1.5.3, 1.1.99.5), encoded by GPD2.
- H2O + CDP-glycerol(2-) <=> 2 H(+) + CMP + sn-glycerol 3-phosphate(2-) in the intracellular. CDPglycerol phosphoglycerohydrolase (EC 3.6.1.16), encoded by ADPRM.
- H(+) + CMP + 3-(3-sn-phosphatidyl)-sn-glycerol 1-phosphate <=> a CDP-diacylglycerol + sn-glycerol 3-phosphate(2-) in the intracellular. CDP-diacylglycerol:sn-glycerol-3-phosphate 3-phosphatidyltransferase (EC 2.7.8.5), encoded by PGS1.
- H(+) + CMP + a cardiolipin <=> a CDP-diacylglycerol + sn-glycerol 3-phosphate(2-) in the intracellular. CDP-diacylglycerol:phosphatidylglycerol 3-phosphatidyltransferase (EC 2.7.8.-, 2.7.8.5), encoded by CRLS1.
- alditol + a cardiolipin <=> 2 sn-glycerol 3-phosphate(2-) in the intracellular. R07390 (EC 2.7.8.-), encoded by CRLS1.
- H(+) + choline phosphate + ADP <=> ATP + choline in the intracellular. ATP:choline phosphotransferase (EC 2.7.1.32), encoded by CHKA or CHKB or PHOSPHO1.
- H2O + acetylcholine <=> H(+) + acetate + choline in the intracellular. Acetylcholine aectylhydrolase (EC 3.1.1.7, 3.1.1.8), encoded by ACHE.
- CoA + acetylcholine <=> acetyl-CoA(4-) + choline in the intracellular. Acetyl-CoA:choline O-acetyltransferase (EC 2.3.1.6), encoded by CHAT.
- H2O + choline phosphate <=> phosphate + choline in the intracellular. Phosphocholine phosphohydrolase (EC 2.7.7.15, 3.1.3.75), encoded by PHOSPHO1 or CHKA or CHKB.

Genes: PLPP2, LPIN1, PLPP3, LPIN3, LPIN2, PLPP1, DGKA, DGKH, DGKB, DGKI, DGKZ, DGKD, DGKG, DGKQ, DGKE, AGPAT3, AGPAT1, MBOAT2, LCLAT1, MBOAT1, AGPAT2, AGPAT4, GPAT2, 475572, GPAT3, GPAM, CDIPT, PTDSS2, PISD, PTDSS1, GNPAT, LPCAT4, LPCAT3, LPCAT1, LPCAT2, CHPT1, CEPT1, PCYT1A, PCYT1B, CHKA, CHKB, PHOSPHO1, ACHE, CHAT, PCYT2, ETNK2, ETNK1, PLAAT3, PLA2G1B, PLA2G5, PLA2G12A, PLA2G4A, PLA2G6, PLA2G3, PLA2G2F, PLA2G2D, PLA2G2E, PLA2G4B, PLA2G4E, PLA2G4F, PLA2G12B, PLA2G10, PLA2G4D, PLB1, PLD2, PLD3, PLD1, PLD4, GPD1L, GPD1, GPD2, LCAT, SELENOI, PNPLA7, PNPLA6, LYPLA1, LYPLA2, CDS2, CDS1, ADPRM, PLA2G15, PEMT, PGS1, CRLS1, MBOAT7, TAFAZZIN, LPGAT1

Subsystem: Glycerophospholipid metabolism